Organism: Humulus lupulus
Source: PlantRegMap (part 1 of 3)
Method: promoter scan with the factor's binding motif, no further support

Genes with the motif in their promoter (3308):
HL.SW.v1.0.G015490, HL.SW.v1.0.G007713, HL.SW.v1.0.G002012, HL.SW.v1.0.G035225, HL.SW.v1.0.G034700, HL.SW.v1.0.G001098, HL.SW.v1.0.G011967, HL.SW.v1.0.G035190, HL.SW.v1.0.G036730, HL.SW.v1.0.G015681, HL.SW.v1.0.G008261, HL.SW.v1.0.G040159, HL.SW.v1.0.G032726, HL.SW.v1.0.G017660, HL.SW.v1.0.G013941, HL.SW.v1.0.G030062, HL.SW.v1.0.G032250, HL.SW.v1.0.G014899, HL.SW.v1.0.G011776, HL.SW.v1.0.G026985, HL.SW.v1.0.G002949, HL.SW.v1.0.G007109, HL.SW.v1.0.G000602, HL.SW.v1.0.G010548, HL.SW.v1.0.G036765,
HL.SW.v1.0.G003346, HL.SW.v1.0.G026142, HL.SW.v1.0.G005899, HL.SW.v1.0.G016614, HL.SW.v1.0.G024430, HL.SW.v1.0.G000278, HL.SW.v1.0.G033726, HL.SW.v1.0.G036860, HL.SW.v1.0.G039803, HL.SW.v1.0.G044117, HL.SW.v1.0.G017446, HL.SW.v1.0.G027493, HL.SW.v1.0.G014518, HL.SW.v1.0.G019174, HL.SW.v1.0.G034711, HL.SW.v1.0.G044989, HL.SW.v1.0.G041924, HL.SW.v1.0.G019394, HL.SW.v1.0.G024016, HL.SW.v1.0.G007725, HL.SW.v1.0.G029185, HL.SW.v1.0.G010460, HL.SW.v1.0.G045692, HL.SW.v1.0.G001905, HL.SW.v1.0.G033377,
HL.SW.v1.0.G017674, HL.SW.v1.0.G043931, HL.SW.v1.0.G040575, HL.SW.v1.0.G001004, HL.SW.v1.0.G003662, HL.SW.v1.0.G000786, HL.SW.v1.0.G008546, HL.SW.v1.0.G027538, HL.SW.v1.0.G026514, HL.SW.v1.0.G010871, HL.SW.v1.0.G026879, HL.SW.v1.0.G038765, HL.SW.v1.0.G009789, HL.SW.v1.0.G011048, HL.SW.v1.0.G024333, HL.SW.v1.0.G028683, HL.SW.v1.0.G018267, HL.SW.v1.0.G034207, HL.SW.v1.0.G030745, HL.SW.v1.0.G021307, HL.SW.v1.0.G025790, HL.SW.v1.0.G004832, HL.SW.v1.0.G044837, HL.SW.v1.0.G039205, HL.SW.v1.0.G027365,
HL.SW.v1.0.G040031, HL.SW.v1.0.G016823, HL.SW.v1.0.G041727, HL.SW.v1.0.G039815, HL.SW.v1.0.G015862, HL.SW.v1.0.G009434, HL.SW.v1.0.G004722, HL.SW.v1.0.G044869, HL.SW.v1.0.G016414, HL.SW.v1.0.G010445, HL.SW.v1.0.G021789, HL.SW.v1.0.G036962, HL.SW.v1.0.G045973, HL.SW.v1.0.G009890, HL.SW.v1.0.G020845, HL.SW.v1.0.G019755, HL.SW.v1.0.G013974, HL.SW.v1.0.G020739, HL.SW.v1.0.G020057, HL.SW.v1.0.G039866, HL.SW.v1.0.G017455, HL.SW.v1.0.G040702, HL.SW.v1.0.G015546, HL.SW.v1.0.G013489, HL.SW.v1.0.G015677,
HL.SW.v1.0.G038691, HL.SW.v1.0.G032879, HL.SW.v1.0.G029837, HL.SW.v1.0.G042082, HL.SW.v1.0.G004872, HL.SW.v1.0.G044795, HL.SW.v1.0.G017022, HL.SW.v1.0.G011874, HL.SW.v1.0.G016159, HL.SW.v1.0.G032191, HL.SW.v1.0.G031955, HL.SW.v1.0.G006050, HL.SW.v1.0.G046263, HL.SW.v1.0.G008739, HL.SW.v1.0.G032522, HL.SW.v1.0.G042019, HL.SW.v1.0.G011689, HL.SW.v1.0.G030565, HL.SW.v1.0.G039052, HL.SW.v1.0.G041351, HL.SW.v1.0.G040192, HL.SW.v1.0.G043680, HL.SW.v1.0.G001769, HL.SW.v1.0.G035036, HL.SW.v1.0.G019195,
HL.SW.v1.0.G016970, HL.SW.v1.0.G011838, HL.SW.v1.0.G043693, HL.SW.v1.0.G003914, HL.SW.v1.0.G024024, HL.SW.v1.0.G040715, HL.SW.v1.0.G035307, HL.SW.v1.0.G034579, HL.SW.v1.0.G028519, HL.SW.v1.0.G036220, HL.SW.v1.0.G030779, HL.SW.v1.0.G001140, HL.SW.v1.0.G006161, HL.SW.v1.0.G012201, HL.SW.v1.0.G023523, HL.SW.v1.0.G035597, HL.SW.v1.0.G014844, HL.SW.v1.0.G014583, HL.SW.v1.0.G015000, HL.SW.v1.0.G035256, HL.SW.v1.0.G041141, HL.SW.v1.0.G039448, HL.SW.v1.0.G044443, HL.SW.v1.0.G019376, HL.SW.v1.0.G028301,
HL.SW.v1.0.G006064, HL.SW.v1.0.G016254, HL.SW.v1.0.G025148, HL.SW.v1.0.G046323, HL.SW.v1.0.G033794, HL.SW.v1.0.G033841, HL.SW.v1.0.G025694, HL.SW.v1.0.G009447, HL.SW.v1.0.G038466, HL.SW.v1.0.G017048, HL.SW.v1.0.G038844, HL.SW.v1.0.G018082, HL.SW.v1.0.G018375, HL.SW.v1.0.G041553, HL.SW.v1.0.G034651, HL.SW.v1.0.G016631, HL.SW.v1.0.G009559, HL.SW.v1.0.G031855, HL.SW.v1.0.G041113, HL.SW.v1.0.G020354, HL.SW.v1.0.G042174, HL.SW.v1.0.G021283, HL.SW.v1.0.G041961, HL.SW.v1.0.G030152, HL.SW.v1.0.G007119,
HL.SW.v1.0.G009697, HL.SW.v1.0.G028455, HL.SW.v1.0.G022505, HL.SW.v1.0.G001797, HL.SW.v1.0.G004434, HL.SW.v1.0.G046498, HL.SW.v1.0.G027742, HL.SW.v1.0.G023042, HL.SW.v1.0.G003663, HL.SW.v1.0.G011082, HL.SW.v1.0.G005889, HL.SW.v1.0.G022384, HL.SW.v1.0.G034017, HL.SW.v1.0.G025078, HL.SW.v1.0.G035555, HL.SW.v1.0.G025420, HL.SW.v1.0.G022075, HL.SW.v1.0.G013420, HL.SW.v1.0.G010107, HL.SW.v1.0.G017012, HL.SW.v1.0.G044153, HL.SW.v1.0.G046306, HL.SW.v1.0.G034060, HL.SW.v1.0.G028220, HL.SW.v1.0.G014373,
HL.SW.v1.0.G041982, HL.SW.v1.0.G015827, HL.SW.v1.0.G001846, HL.SW.v1.0.G040170, HL.SW.v1.0.G040917, HL.SW.v1.0.G031313, HL.SW.v1.0.G021047, HL.SW.v1.0.G004589, HL.SW.v1.0.G001385, HL.SW.v1.0.G035906, HL.SW.v1.0.G019287, HL.SW.v1.0.G024358, HL.SW.v1.0.G043437, HL.SW.v1.0.G026310, HL.SW.v1.0.G015188, HL.SW.v1.0.G037900, HL.SW.v1.0.G028355, HL.SW.v1.0.G003273, HL.SW.v1.0.G016645, HL.SW.v1.0.G032036, HL.SW.v1.0.G020467, HL.SW.v1.0.G046200, HL.SW.v1.0.G010128, HL.SW.v1.0.G020007, HL.SW.v1.0.G016927,
HL.SW.v1.0.G024744, HL.SW.v1.0.G039477, HL.SW.v1.0.G007570, HL.SW.v1.0.G038385, HL.SW.v1.0.G028919, HL.SW.v1.0.G038371, HL.SW.v1.0.G036846, HL.SW.v1.0.G015680, HL.SW.v1.0.G000810, HL.SW.v1.0.G013205, HL.SW.v1.0.G008911, HL.SW.v1.0.G036562, HL.SW.v1.0.G025295, HL.SW.v1.0.G014377, HL.SW.v1.0.G006622, HL.SW.v1.0.G007006, HL.SW.v1.0.G016783, HL.SW.v1.0.G016363, HL.SW.v1.0.G012913, HL.SW.v1.0.G036152, HL.SW.v1.0.G020808, HL.SW.v1.0.G035334, HL.SW.v1.0.G007033, HL.SW.v1.0.G040421, HL.SW.v1.0.G036314,
HL.SW.v1.0.G007626, HL.SW.v1.0.G033324, HL.SW.v1.0.G015783, HL.SW.v1.0.G002672, HL.SW.v1.0.G003758, HL.SW.v1.0.G028901, HL.SW.v1.0.G039754, HL.SW.v1.0.G032242, HL.SW.v1.0.G008866, HL.SW.v1.0.G036994, HL.SW.v1.0.G015506, HL.SW.v1.0.G008728, HL.SW.v1.0.G026790, HL.SW.v1.0.G027016, HL.SW.v1.0.G022244, HL.SW.v1.0.G021462, HL.SW.v1.0.G002943, HL.SW.v1.0.G011293, HL.SW.v1.0.G032857, HL.SW.v1.0.G026988, HL.SW.v1.0.G032276, HL.SW.v1.0.G001363, HL.SW.v1.0.G010516, HL.SW.v1.0.G021079, HL.SW.v1.0.G015742,
HL.SW.v1.0.G027718, HL.SW.v1.0.G002216, HL.SW.v1.0.G011419, HL.SW.v1.0.G021299, HL.SW.v1.0.G031767, HL.SW.v1.0.G036480, HL.SW.v1.0.G021788, HL.SW.v1.0.G039766, HL.SW.v1.0.G016992, HL.SW.v1.0.G026853, HL.SW.v1.0.G011270, HL.SW.v1.0.G029062, HL.SW.v1.0.G023331, HL.SW.v1.0.G030769, HL.SW.v1.0.G016544, HL.SW.v1.0.G036072, HL.SW.v1.0.G002609, HL.SW.v1.0.G018729, HL.SW.v1.0.G028858, HL.SW.v1.0.G028496, HL.SW.v1.0.G012230, HL.SW.v1.0.G041440, HL.SW.v1.0.G004511, HL.SW.v1.0.G026537, HL.SW.v1.0.G020828,
HL.SW.v1.0.G015436, HL.SW.v1.0.G001002, HL.SW.v1.0.G035758, HL.SW.v1.0.G028585, HL.SW.v1.0.G013722, HL.SW.v1.0.G007333, HL.SW.v1.0.G028353, HL.SW.v1.0.G014769, HL.SW.v1.0.G000968, HL.SW.v1.0.G014271, HL.SW.v1.0.G036328, HL.SW.v1.0.G045559, HL.SW.v1.0.G024050, HL.SW.v1.0.G026687, HL.SW.v1.0.G012755, HL.SW.v1.0.G037242, HL.SW.v1.0.G017437, HL.SW.v1.0.G023011, HL.SW.v1.0.G040580, HL.SW.v1.0.G038626, HL.SW.v1.0.G027381, HL.SW.v1.0.G000561, HL.SW.v1.0.G035962, HL.SW.v1.0.G028111, HL.SW.v1.0.G025267,
HL.SW.v1.0.G028611, HL.SW.v1.0.G028058, HL.SW.v1.0.G030352, HL.SW.v1.0.G029384, HL.SW.v1.0.G031127, HL.SW.v1.0.G024765, HL.SW.v1.0.G021718, HL.SW.v1.0.G033697, HL.SW.v1.0.G026519, HL.SW.v1.0.G002805, HL.SW.v1.0.G038348, HL.SW.v1.0.G003280, HL.SW.v1.0.G035826, HL.SW.v1.0.G010177, HL.SW.v1.0.G042514, HL.SW.v1.0.G000570, HL.SW.v1.0.G028224, HL.SW.v1.0.G026035, HL.SW.v1.0.G027851, HL.SW.v1.0.G037244, HL.SW.v1.0.G045222, HL.SW.v1.0.G041650, HL.SW.v1.0.G035998, HL.SW.v1.0.G035823, HL.SW.v1.0.G030711,
HL.SW.v1.0.G010103, HL.SW.v1.0.G044624, HL.SW.v1.0.G044381, HL.SW.v1.0.G041111, HL.SW.v1.0.G036753, HL.SW.v1.0.G043420, HL.SW.v1.0.G014528, HL.SW.v1.0.G020657, HL.SW.v1.0.G023322, HL.SW.v1.0.G025238, HL.SW.v1.0.G017719, HL.SW.v1.0.G038562, HL.SW.v1.0.G003070, HL.SW.v1.0.G016349, HL.SW.v1.0.G025197, HL.SW.v1.0.G010640, HL.SW.v1.0.G009546, HL.SW.v1.0.G037961, HL.SW.v1.0.G022548, HL.SW.v1.0.G005122, HL.SW.v1.0.G013271, HL.SW.v1.0.G014630, HL.SW.v1.0.G041320, HL.SW.v1.0.G010019, HL.SW.v1.0.G012322,
HL.SW.v1.0.G029775, HL.SW.v1.0.G033635, HL.SW.v1.0.G005062, HL.SW.v1.0.G015922, HL.SW.v1.0.G038151, HL.SW.v1.0.G010575, HL.SW.v1.0.G023920, HL.SW.v1.0.G003303, HL.SW.v1.0.G002822, HL.SW.v1.0.G016057, HL.SW.v1.0.G006453, HL.SW.v1.0.G027414, HL.SW.v1.0.G026906, HL.SW.v1.0.G013905, HL.SW.v1.0.G013783, HL.SW.v1.0.G045709, HL.SW.v1.0.G034919, HL.SW.v1.0.G028219, HL.SW.v1.0.G038265, HL.SW.v1.0.G042696, HL.SW.v1.0.G044577, HL.SW.v1.0.G005380, HL.SW.v1.0.G007534, HL.SW.v1.0.G045324, HL.SW.v1.0.G001608,
HL.SW.v1.0.G022761, HL.SW.v1.0.G018602, HL.SW.v1.0.G011165, HL.SW.v1.0.G013284, HL.SW.v1.0.G025695, HL.SW.v1.0.G022839, HL.SW.v1.0.G042190, HL.SW.v1.0.G013126, HL.SW.v1.0.G031667, HL.SW.v1.0.G046221, HL.SW.v1.0.G011155, HL.SW.v1.0.G040261, HL.SW.v1.0.G046079, HL.SW.v1.0.G039681, HL.SW.v1.0.G013125, HL.SW.v1.0.G004515, HL.SW.v1.0.G019221, HL.SW.v1.0.G027731, HL.SW.v1.0.G001875, HL.SW.v1.0.G039372, HL.SW.v1.0.G032466, HL.SW.v1.0.G023873, HL.SW.v1.0.G031781, HL.SW.v1.0.G016840, HL.SW.v1.0.G025215,
HL.SW.v1.0.G028596, HL.SW.v1.0.G042662, HL.SW.v1.0.G001298, HL.SW.v1.0.G031579, HL.SW.v1.0.G023887, HL.SW.v1.0.G039194, HL.SW.v1.0.G031016, HL.SW.v1.0.G046406, HL.SW.v1.0.G023647, HL.SW.v1.0.G004252, HL.SW.v1.0.G007285, HL.SW.v1.0.G022624, HL.SW.v1.0.G026562, HL.SW.v1.0.G039223, HL.SW.v1.0.G042919, HL.SW.v1.0.G040340, HL.SW.v1.0.G038788, HL.SW.v1.0.G028604, HL.SW.v1.0.G004512, HL.SW.v1.0.G021028, HL.SW.v1.0.G019662, HL.SW.v1.0.G021765, HL.SW.v1.0.G043543, HL.SW.v1.0.G017808, HL.SW.v1.0.G015781,
HL.SW.v1.0.G020759, HL.SW.v1.0.G004718, HL.SW.v1.0.G009821, HL.SW.v1.0.G028644, HL.SW.v1.0.G020958, HL.SW.v1.0.G030051, HL.SW.v1.0.G038503, HL.SW.v1.0.G043559, HL.SW.v1.0.G010526, HL.SW.v1.0.G038036, HL.SW.v1.0.G043035, HL.SW.v1.0.G005484, HL.SW.v1.0.G028312, HL.SW.v1.0.G023309, HL.SW.v1.0.G018271, HL.SW.v1.0.G031513, HL.SW.v1.0.G030540, HL.SW.v1.0.G013095, HL.SW.v1.0.G006884, HL.SW.v1.0.G013629, HL.SW.v1.0.G044683, HL.SW.v1.0.G019953, HL.SW.v1.0.G029880, HL.SW.v1.0.G041866, HL.SW.v1.0.G015790,
HL.SW.v1.0.G030978, HL.SW.v1.0.G006152, HL.SW.v1.0.G039607, HL.SW.v1.0.G016015, HL.SW.v1.0.G021701, HL.SW.v1.0.G029679, HL.SW.v1.0.G008583, HL.SW.v1.0.G012231, HL.SW.v1.0.G031603, HL.SW.v1.0.G006764, HL.SW.v1.0.G022161, HL.SW.v1.0.G029239, HL.SW.v1.0.G003594, HL.SW.v1.0.G015607, HL.SW.v1.0.G038707, HL.SW.v1.0.G005480, HL.SW.v1.0.G001598, HL.SW.v1.0.G042942, HL.SW.v1.0.G019034, HL.SW.v1.0.G000428, HL.SW.v1.0.G031632, HL.SW.v1.0.G015863, HL.SW.v1.0.G008401, HL.SW.v1.0.G026167, HL.SW.v1.0.G005785,
HL.SW.v1.0.G041007, HL.SW.v1.0.G038382, HL.SW.v1.0.G016293, HL.SW.v1.0.G003121, HL.SW.v1.0.G028223, HL.SW.v1.0.G037300, HL.SW.v1.0.G028401, HL.SW.v1.0.G032212, HL.SW.v1.0.G003962, HL.SW.v1.0.G017504, HL.SW.v1.0.G035740, HL.SW.v1.0.G029658, HL.SW.v1.0.G045732, HL.SW.v1.0.G009717, HL.SW.v1.0.G016153, HL.SW.v1.0.G005791, HL.SW.v1.0.G016389, HL.SW.v1.0.G024625, HL.SW.v1.0.G010058, HL.SW.v1.0.G028241, HL.SW.v1.0.G044364, HL.SW.v1.0.G026946, HL.SW.v1.0.G033341, HL.SW.v1.0.G027994, HL.SW.v1.0.G036658,
HL.SW.v1.0.G000295, HL.SW.v1.0.G016812, HL.SW.v1.0.G036151, HL.SW.v1.0.G025722, HL.SW.v1.0.G022712, HL.SW.v1.0.G026504, HL.SW.v1.0.G017640, HL.SW.v1.0.G018605, HL.SW.v1.0.G000784, HL.SW.v1.0.G013701, HL.SW.v1.0.G045575, HL.SW.v1.0.G003744, HL.SW.v1.0.G010486, HL.SW.v1.0.G005601, HL.SW.v1.0.G032285, HL.SW.v1.0.G009743, HL.SW.v1.0.G008998, HL.SW.v1.0.G043813, HL.SW.v1.0.G011211, HL.SW.v1.0.G045681, HL.SW.v1.0.G041766, HL.SW.v1.0.G009496, HL.SW.v1.0.G004217, HL.SW.v1.0.G027984, HL.SW.v1.0.G031856,
HL.SW.v1.0.G038922, HL.SW.v1.0.G037784, HL.SW.v1.0.G004009, HL.SW.v1.0.G014491, HL.SW.v1.0.G034258, HL.SW.v1.0.G044155, HL.SW.v1.0.G036466, HL.SW.v1.0.G021608, HL.SW.v1.0.G018286, HL.SW.v1.0.G039821, HL.SW.v1.0.G031681, HL.SW.v1.0.G025149, HL.SW.v1.0.G030801, HL.SW.v1.0.G045475, HL.SW.v1.0.G042191, HL.SW.v1.0.G023624, HL.SW.v1.0.G005800, HL.SW.v1.0.G026590, HL.SW.v1.0.G009398, HL.SW.v1.0.G004584, HL.SW.v1.0.G000061, HL.SW.v1.0.G034778, HL.SW.v1.0.G027320, HL.SW.v1.0.G007466, HL.SW.v1.0.G004188,
HL.SW.v1.0.G006632, HL.SW.v1.0.G040930, HL.SW.v1.0.G019295, HL.SW.v1.0.G034996, HL.SW.v1.0.G027268, HL.SW.v1.0.G000510, HL.SW.v1.0.G018242, HL.SW.v1.0.G027781, HL.SW.v1.0.G045516, HL.SW.v1.0.G017929, HL.SW.v1.0.G010854, HL.SW.v1.0.G022830, HL.SW.v1.0.G040912, HL.SW.v1.0.G033633, HL.SW.v1.0.G043075, HL.SW.v1.0.G037304, HL.SW.v1.0.G032259, HL.SW.v1.0.G012305, HL.SW.v1.0.G033739, HL.SW.v1.0.G007671, HL.SW.v1.0.G044416, HL.SW.v1.0.G027021, HL.SW.v1.0.G045645, HL.SW.v1.0.G025169, HL.SW.v1.0.G031613,
HL.SW.v1.0.G002508, HL.SW.v1.0.G030493, HL.SW.v1.0.G033866, HL.SW.v1.0.G021297, HL.SW.v1.0.G014355, HL.SW.v1.0.G027463, HL.SW.v1.0.G027267, HL.SW.v1.0.G027826, HL.SW.v1.0.G008262, HL.SW.v1.0.G004588, HL.SW.v1.0.G006901, HL.SW.v1.0.G007181, HL.SW.v1.0.G008872, HL.SW.v1.0.G037018, HL.SW.v1.0.G012245, HL.SW.v1.0.G011607, HL.SW.v1.0.G037400, HL.SW.v1.0.G005985, HL.SW.v1.0.G021090, HL.SW.v1.0.G000995, HL.SW.v1.0.G016362, HL.SW.v1.0.G027736, HL.SW.v1.0.G031473, HL.SW.v1.0.G044273, HL.SW.v1.0.G031854,
HL.SW.v1.0.G005681, HL.SW.v1.0.G008646, HL.SW.v1.0.G045079, HL.SW.v1.0.G012962, HL.SW.v1.0.G035762, HL.SW.v1.0.G028044, HL.SW.v1.0.G041842, HL.SW.v1.0.G016958, HL.SW.v1.0.G018274, HL.SW.v1.0.G042468, HL.SW.v1.0.G043255, HL.SW.v1.0.G025374, HL.SW.v1.0.G036013, HL.SW.v1.0.G009596, HL.SW.v1.0.G020002, HL.SW.v1.0.G013226, HL.SW.v1.0.G000151, HL.SW.v1.0.G013798, HL.SW.v1.0.G030089, HL.SW.v1.0.G002352, HL.SW.v1.0.G006728, HL.SW.v1.0.G008954, HL.SW.v1.0.G007958, HL.SW.v1.0.G042645, HL.SW.v1.0.G007967,
HL.SW.v1.0.G031688, HL.SW.v1.0.G033489, HL.SW.v1.0.G044448, HL.SW.v1.0.G034155, HL.SW.v1.0.G013404, HL.SW.v1.0.G000288, HL.SW.v1.0.G042858, HL.SW.v1.0.G034684, HL.SW.v1.0.G046441, HL.SW.v1.0.G044276, HL.SW.v1.0.G043552, HL.SW.v1.0.G004998, HL.SW.v1.0.G012648, HL.SW.v1.0.G044379, HL.SW.v1.0.G007973, HL.SW.v1.0.G009757, HL.SW.v1.0.G010964, HL.SW.v1.0.G037477, HL.SW.v1.0.G030725, HL.SW.v1.0.G016360, HL.SW.v1.0.G027492, HL.SW.v1.0.G028049, HL.SW.v1.0.G020921, HL.SW.v1.0.G021550, HL.SW.v1.0.G019102,
HL.SW.v1.0.G024027, HL.SW.v1.0.G038530, HL.SW.v1.0.G006271, HL.SW.v1.0.G002866, HL.SW.v1.0.G019462, HL.SW.v1.0.G018433, HL.SW.v1.0.G043889, HL.SW.v1.0.G008706, HL.SW.v1.0.G034097, HL.SW.v1.0.G003264, HL.SW.v1.0.G028251, HL.SW.v1.0.G015408, HL.SW.v1.0.G002199, HL.SW.v1.0.G008411, HL.SW.v1.0.G014737, HL.SW.v1.0.G001027, HL.SW.v1.0.G008967, HL.SW.v1.0.G021180, HL.SW.v1.0.G035532, HL.SW.v1.0.G042189, HL.SW.v1.0.G032971, HL.SW.v1.0.G024977, HL.SW.v1.0.G036341, HL.SW.v1.0.G035204, HL.SW.v1.0.G008203,
HL.SW.v1.0.G010051, HL.SW.v1.0.G045147, HL.SW.v1.0.G031376, HL.SW.v1.0.G028753, HL.SW.v1.0.G017835, HL.SW.v1.0.G022239, HL.SW.v1.0.G004945, HL.SW.v1.0.G006422, HL.SW.v1.0.G025380, HL.SW.v1.0.G037787, HL.SW.v1.0.G015270, HL.SW.v1.0.G041287, HL.SW.v1.0.G028589, HL.SW.v1.0.G044530, HL.SW.v1.0.G013592, HL.SW.v1.0.G033403, HL.SW.v1.0.G012433, HL.SW.v1.0.G001523, HL.SW.v1.0.G043328, HL.SW.v1.0.G021858, HL.SW.v1.0.G024033, HL.SW.v1.0.G046311, HL.SW.v1.0.G001261, HL.SW.v1.0.G043064, HL.SW.v1.0.G041913,
HL.SW.v1.0.G029970, HL.SW.v1.0.G038118, HL.SW.v1.0.G004887, HL.SW.v1.0.G005228, HL.SW.v1.0.G032716, HL.SW.v1.0.G005324, HL.SW.v1.0.G027204, HL.SW.v1.0.G001327, HL.SW.v1.0.G009361, HL.SW.v1.0.G023909, HL.SW.v1.0.G036015, HL.SW.v1.0.G032327, HL.SW.v1.0.G032668, HL.SW.v1.0.G023035, HL.SW.v1.0.G039352, HL.SW.v1.0.G044564, HL.SW.v1.0.G002647, HL.SW.v1.0.G045032, HL.SW.v1.0.G003553, HL.SW.v1.0.G012807, HL.SW.v1.0.G002976, HL.SW.v1.0.G036289, HL.SW.v1.0.G034016, HL.SW.v1.0.G045841, HL.SW.v1.0.G011126,
HL.SW.v1.0.G029553, HL.SW.v1.0.G044865, HL.SW.v1.0.G004225, HL.SW.v1.0.G014411, HL.SW.v1.0.G011225, HL.SW.v1.0.G032658, HL.SW.v1.0.G007844, HL.SW.v1.0.G039701, HL.SW.v1.0.G011715, HL.SW.v1.0.G003800, HL.SW.v1.0.G040363, HL.SW.v1.0.G003714, HL.SW.v1.0.G028948, HL.SW.v1.0.G007741, HL.SW.v1.0.G037949, HL.SW.v1.0.G041309, HL.SW.v1.0.G009969, HL.SW.v1.0.G005919, HL.SW.v1.0.G019726, HL.SW.v1.0.G012151, HL.SW.v1.0.G033955, HL.SW.v1.0.G016454, HL.SW.v1.0.G006034, HL.SW.v1.0.G007476, HL.SW.v1.0.G013885,
HL.SW.v1.0.G035433, HL.SW.v1.0.G014277, HL.SW.v1.0.G018845, HL.SW.v1.0.G004719, HL.SW.v1.0.G023931, HL.SW.v1.0.G029089, HL.SW.v1.0.G041340, HL.SW.v1.0.G020802, HL.SW.v1.0.G028130, HL.SW.v1.0.G045331, HL.SW.v1.0.G007400, HL.SW.v1.0.G015080, HL.SW.v1.0.G010275, HL.SW.v1.0.G024662, HL.SW.v1.0.G046393, HL.SW.v1.0.G008512, HL.SW.v1.0.G035752, HL.SW.v1.0.G025386, HL.SW.v1.0.G016589, HL.SW.v1.0.G007118, HL.SW.v1.0.G034073, HL.SW.v1.0.G045941, HL.SW.v1.0.G011231, HL.SW.v1.0.G020550, HL.SW.v1.0.G007840,
HL.SW.v1.0.G025452, HL.SW.v1.0.G018067, HL.SW.v1.0.G003828, HL.SW.v1.0.G017816, HL.SW.v1.0.G026070, HL.SW.v1.0.G032289, HL.SW.v1.0.G034595, HL.SW.v1.0.G016418, HL.SW.v1.0.G027804, HL.SW.v1.0.G026072, HL.SW.v1.0.G024693, HL.SW.v1.0.G029299, HL.SW.v1.0.G020022, HL.SW.v1.0.G032685, HL.SW.v1.0.G040298, HL.SW.v1.0.G017994, HL.SW.v1.0.G031177, HL.SW.v1.0.G018217, HL.SW.v1.0.G028880, HL.SW.v1.0.G025252, HL.SW.v1.0.G004104, HL.SW.v1.0.G033078, HL.SW.v1.0.G020813, HL.SW.v1.0.G008285, HL.SW.v1.0.G003700,
HL.SW.v1.0.G015865, HL.SW.v1.0.G028977, HL.SW.v1.0.G028765, HL.SW.v1.0.G026521, HL.SW.v1.0.G028225, HL.SW.v1.0.G020999, HL.SW.v1.0.G000550, HL.SW.v1.0.G001272, HL.SW.v1.0.G044305, HL.SW.v1.0.G001286, HL.SW.v1.0.G043418, HL.SW.v1.0.G013105, HL.SW.v1.0.G033857, HL.SW.v1.0.G015346, HL.SW.v1.0.G015843, HL.SW.v1.0.G015773, HL.SW.v1.0.G027886, HL.SW.v1.0.G024823, HL.SW.v1.0.G025131, HL.SW.v1.0.G031803, HL.SW.v1.0.G005402, HL.SW.v1.0.G025979, HL.SW.v1.0.G007890, HL.SW.v1.0.G035442, HL.SW.v1.0.G016540,
HL.SW.v1.0.G006626, HL.SW.v1.0.G023643, HL.SW.v1.0.G006128, HL.SW.v1.0.G021860, HL.SW.v1.0.G025991, HL.SW.v1.0.G008924, HL.SW.v1.0.G030992, HL.SW.v1.0.G017260, HL.SW.v1.0.G042652, HL.SW.v1.0.G020119, HL.SW.v1.0.G034814, HL.SW.v1.0.G007363, HL.SW.v1.0.G013893, HL.SW.v1.0.G027028, HL.SW.v1.0.G008240, HL.SW.v1.0.G025561, HL.SW.v1.0.G003885, HL.SW.v1.0.G026179, HL.SW.v1.0.G003715, HL.SW.v1.0.G026006, HL.SW.v1.0.G028042, HL.SW.v1.0.G028525, HL.SW.v1.0.G030231, HL.SW.v1.0.G005328, HL.SW.v1.0.G015331,
HL.SW.v1.0.G001287, HL.SW.v1.0.G031165, HL.SW.v1.0.G009856, HL.SW.v1.0.G044000, HL.SW.v1.0.G039294, HL.SW.v1.0.G010594, HL.SW.v1.0.G032479, HL.SW.v1.0.G000641, HL.SW.v1.0.G024607, HL.SW.v1.0.G033909, HL.SW.v1.0.G022206, HL.SW.v1.0.G000026, HL.SW.v1.0.G040396, HL.SW.v1.0.G030785, HL.SW.v1.0.G014323, HL.SW.v1.0.G006905, HL.SW.v1.0.G011909, HL.SW.v1.0.G042793, HL.SW.v1.0.G029543, HL.SW.v1.0.G003873, HL.SW.v1.0.G034310, HL.SW.v1.0.G006597, HL.SW.v1.0.G037464, HL.SW.v1.0.G002388, HL.SW.v1.0.G022288,
HL.SW.v1.0.G011094, HL.SW.v1.0.G043595, HL.SW.v1.0.G016713, HL.SW.v1.0.G013416, HL.SW.v1.0.G015126, HL.SW.v1.0.G020070, HL.SW.v1.0.G021719, HL.SW.v1.0.G016071, HL.SW.v1.0.G034960, HL.SW.v1.0.G015581, HL.SW.v1.0.G038502, HL.SW.v1.0.G041696, HL.SW.v1.0.G017254, HL.SW.v1.0.G014201, HL.SW.v1.0.G003487, HL.SW.v1.0.G009902, HL.SW.v1.0.G009979, HL.SW.v1.0.G035513, HL.SW.v1.0.G020539, HL.SW.v1.0.G008257, HL.SW.v1.0.G041946, HL.SW.v1.0.G016545, HL.SW.v1.0.G008478, HL.SW.v1.0.G038598, HL.SW.v1.0.G030713,
HL.SW.v1.0.G032093, HL.SW.v1.0.G013934, HL.SW.v1.0.G044998, HL.SW.v1.0.G040674, HL.SW.v1.0.G034591, HL.SW.v1.0.G046099, HL.SW.v1.0.G026546, HL.SW.v1.0.G008011, HL.SW.v1.0.G044158, HL.SW.v1.0.G013612, HL.SW.v1.0.G045656, HL.SW.v1.0.G039695, HL.SW.v1.0.G024165, HL.SW.v1.0.G044178, HL.SW.v1.0.G001393, HL.SW.v1.0.G045722, HL.SW.v1.0.G031697, HL.SW.v1.0.G012334, HL.SW.v1.0.G026389, HL.SW.v1.0.G015545, HL.SW.v1.0.G004596, HL.SW.v1.0.G018698, HL.SW.v1.0.G041260, HL.SW.v1.0.G029134, HL.SW.v1.0.G003966,
HL.SW.v1.0.G006686, HL.SW.v1.0.G008446, HL.SW.v1.0.G000822, HL.SW.v1.0.G021096, HL.SW.v1.0.G032764, HL.SW.v1.0.G001856, HL.SW.v1.0.G011162, HL.SW.v1.0.G004032, HL.SW.v1.0.G042526, HL.SW.v1.0.G017838, HL.SW.v1.0.G012568, HL.SW.v1.0.G005990, HL.SW.v1.0.G022078, HL.SW.v1.0.G002028, HL.SW.v1.0.G008663, HL.SW.v1.0.G000643, HL.SW.v1.0.G011436, HL.SW.v1.0.G040376, HL.SW.v1.0.G016519, HL.SW.v1.0.G002675, HL.SW.v1.0.G019459, HL.SW.v1.0.G041904, HL.SW.v1.0.G043803, HL.SW.v1.0.G009253, HL.SW.v1.0.G036889,
HL.SW.v1.0.G029809, HL.SW.v1.0.G020477, HL.SW.v1.0.G023296, HL.SW.v1.0.G035113, HL.SW.v1.0.G000103, HL.SW.v1.0.G044129, HL.SW.v1.0.G014923, HL.SW.v1.0.G022936, HL.SW.v1.0.G006270, HL.SW.v1.0.G023937, HL.SW.v1.0.G035420, HL.SW.v1.0.G016957, HL.SW.v1.0.G017038, HL.SW.v1.0.G023713, HL.SW.v1.0.G029671, HL.SW.v1.0.G034314, HL.SW.v1.0.G013458, HL.SW.v1.0.G046379, HL.SW.v1.0.G021084, HL.SW.v1.0.G034690, HL.SW.v1.0.G007312, HL.SW.v1.0.G000987, HL.SW.v1.0.G028345, HL.SW.v1.0.G023505, HL.SW.v1.0.G004413,
HL.SW.v1.0.G046248, HL.SW.v1.0.G025980, HL.SW.v1.0.G008622, HL.SW.v1.0.G043294, HL.SW.v1.0.G006799, HL.SW.v1.0.G027907, HL.SW.v1.0.G008657, HL.SW.v1.0.G017575, HL.SW.v1.0.G012222, HL.SW.v1.0.G017686, HL.SW.v1.0.G011950, HL.SW.v1.0.G023235, HL.SW.v1.0.G007317, HL.SW.v1.0.G021089, HL.SW.v1.0.G042401, HL.SW.v1.0.G042320, HL.SW.v1.0.G011034, HL.SW.v1.0.G019873, HL.SW.v1.0.G031228, HL.SW.v1.0.G040592, HL.SW.v1.0.G031937, HL.SW.v1.0.G022294, HL.SW.v1.0.G041125, HL.SW.v1.0.G041420, HL.SW.v1.0.G036515,
HL.SW.v1.0.G025058, HL.SW.v1.0.G029492, HL.SW.v1.0.G022946, HL.SW.v1.0.G014517, HL.SW.v1.0.G029860, HL.SW.v1.0.G014275, HL.SW.v1.0.G018292, HL.SW.v1.0.G013998, HL.SW.v1.0.G038029, HL.SW.v1.0.G024634, HL.SW.v1.0.G033743, HL.SW.v1.0.G013950, HL.SW.v1.0.G036427, HL.SW.v1.0.G030381, HL.SW.v1.0.G046132, HL.SW.v1.0.G000949, HL.SW.v1.0.G001572, HL.SW.v1.0.G012712, HL.SW.v1.0.G034654, HL.SW.v1.0.G003886, HL.SW.v1.0.G028757, HL.SW.v1.0.G019779, HL.SW.v1.0.G020326, HL.SW.v1.0.G032488, HL.SW.v1.0.G017420,
HL.SW.v1.0.G044961, HL.SW.v1.0.G006558, HL.SW.v1.0.G014646, HL.SW.v1.0.G010562, HL.SW.v1.0.G012728, HL.SW.v1.0.G015565, HL.SW.v1.0.G017768, HL.SW.v1.0.G006816, HL.SW.v1.0.G038747, HL.SW.v1.0.G043010, HL.SW.v1.0.G042025, HL.SW.v1.0.G016337, HL.SW.v1.0.G001092, HL.SW.v1.0.G011283, HL.SW.v1.0.G044196, HL.SW.v1.0.G026242, HL.SW.v1.0.G001847, HL.SW.v1.0.G005736, HL.SW.v1.0.G011958, HL.SW.v1.0.G017078, HL.SW.v1.0.G039456, HL.SW.v1.0.G025944, HL.SW.v1.0.G001490, HL.SW.v1.0.G003612, HL.SW.v1.0.G002781,
HL.SW.v1.0.G008901, HL.SW.v1.0.G001026, HL.SW.v1.0.G026163, HL.SW.v1.0.G008248, HL.SW.v1.0.G016677, HL.SW.v1.0.G007384, HL.SW.v1.0.G008759, HL.SW.v1.0.G008553, HL.SW.v1.0.G036900, HL.SW.v1.0.G039715, HL.SW.v1.0.G035809, HL.SW.v1.0.G043681, HL.SW.v1.0.G029525, HL.SW.v1.0.G006840, HL.SW.v1.0.G033584, HL.SW.v1.0.G019743, HL.SW.v1.0.G037301, HL.SW.v1.0.G011454, HL.SW.v1.0.G039499, HL.SW.v1.0.G018571, HL.SW.v1.0.G001758, HL.SW.v1.0.G025557, HL.SW.v1.0.G038701, HL.SW.v1.0.G013908, HL.SW.v1.0.G036355,
HL.SW.v1.0.G043363, HL.SW.v1.0.G045858, HL.SW.v1.0.G004110, HL.SW.v1.0.G035913, HL.SW.v1.0.G042611, HL.SW.v1.0.G024128, HL.SW.v1.0.G006460, HL.SW.v1.0.G035272, HL.SW.v1.0.G030799, HL.SW.v1.0.G024523, HL.SW.v1.0.G026792, HL.SW.v1.0.G043510, HL.SW.v1.0.G010034, HL.SW.v1.0.G040344, HL.SW.v1.0.G010241, HL.SW.v1.0.G039512, HL.SW.v1.0.G021386, HL.SW.v1.0.G033546, HL.SW.v1.0.G013381, HL.SW.v1.0.G037488, HL.SW.v1.0.G039920, HL.SW.v1.0.G015929, HL.SW.v1.0.G023181, HL.SW.v1.0.G028730, HL.SW.v1.0.G021305

Regulon: HL.SW.v1.0.G006095 targets
